Gut microbiome atlas model msp_0860: Ubiquinone and other terpenoid-quinone biosynthesis
Organism: unclassified Intestinibacter (metagenomic species pangenome msp_0860)
14 reactions.
The model file names no subsystems; reactions are grouped by the subsystem or pathway that their identifiers have in BiGG, VMH, KEGG or MetaCyc, so a group may be only a fragment of its pathway.

1. L-Tyrosine:2-oxoglutarate aminotransferase (rxn00527), EC 2.6.1.1, 2.6.1.1, 2.6.1.9, 2.6.1.5, 2.6.1.57, 2.6.1.9
   2-Oxoglutarate + L-Tyrosine ⇌ L-Glutamate + p-hydroxyphenylpyruvate  (cytosol)

2. 4-Hydroxyphenylpyruvate:oxygen oxidoreductase (rxn01827), EC 1.13.11.27
   O2 + p-hydroxyphenylpyruvate → CO2 + Homogentisate  (cytosol)

3. O-Succinylbenzoate:CoA ligase (AMP-forming) (rxn02831), EC 6.2.1.26
   ATP + CoA + H+ + Succinylbenzoate → PPi + AMP + Succinylbenzoyl-CoA  (cytosol)

4. Octaprenyl-hydroxybenzoate decarboxylase (rxn03393), EC 4.1.1.-
   H+ + 3-Octaprenyl-4-hydroxybenzoate → CO2 + 2-Octaprenylphenol  (cytosol)

5. 2-octaprenyl-6-hydroxyphenol methylase (rxn03395), EC 2.1.1.64
   S-Adenosyl-L-methionine + 2-Octaprenyl-6-hydroxyphenol → S-Adenosyl-homocysteine + H+ + 2-Octaprenyl-6-methoxyphenol  (cytosol)

6. 3-demethylubiquinone-9 3-o-methyltransferase (rxn11946), EC 2.1.1.64
   S-Adenosyl-L-methionine + 2-Octaprenyl-3-methyl-5-hydroxy-6-methoxy-1,4-benzoquinone ⇌ S-Adenosyl-homocysteine + Ubiquinone-8  (cytosol)

7. S-adenosyl-L-methionine:3-polyprenylcatechol 1-O-methyltransferase (rxn14029), EC 2.1.1.-
   S-Adenosyl-L-methionine + 3-Polyprenylcatechol ⇌ S-Adenosyl-homocysteine + 2-Polyprenyl-6-methoxyphenol  (cytosol)

8. rxn03397, EC 2.1.1.-
   S-Adenosyl-L-methionine + 2-Octaprenyl-6-methoxy-1,4-benzoquinone → S-Adenosyl-homocysteine + H+ + 2-Octaprenyl-3-methyl-6-methoxy-1,4-benzoquinone  (cytosol)

9. 2-Octaprenyl-3-methyl-6-methoxy-1,4-benzoquinone ,NADPH2:oxygen (rxn04139), EC 1.14.13.-
   NADPH + O2 + 2-Octaprenyl-3-methyl-6-methoxy-1,4-benzoquinone → H2O + NADP + 2-Octaprenyl-3-methyl-5-hydroxy-6-methoxy-1,4-benzoquinone  (cytosol)

10. rxn04674, EC 2.1.1.-
   S-Adenosyl-L-methionine + Demethylphylloquinone → S-Adenosyl-homocysteine + H+ + Vitamin K1  (cytosol)

11. s-adenosylmethione:2-demethylmenaquinol methyltransferase (rxn06831), EC 2.1.1.-
   S-Adenosyl-L-methionine + H+ + 2dmmq7 → S-Adenosyl-homocysteine + mql7  (cytosol)

12. rxn07332, EC 2.1.1.-, 2.1.1.295
   S-Adenosyl-L-methionine + 2-Methyl-6-phytylquinol → S-Adenosyl-homocysteine + H+ + 2,3-Dimethyl-5-phytylquinol  (cytosol)

13. rxn11642, EC 4.1.1.-
   CO2 + 2-Polyprenylphenol ⇌ H+ + 4-Hydroxy-3-polyprenylbenzoate  (cytosol)

14. 2-succinyl-5-enolpyruvyl-6-hydroxy-3-cyclohexene-1-carboxylate (rxn11702), EC 2.2.1.9
   2-Oxoglutarate + H+ + Isochorismate → CO2 + 2-Succinyl-5-enolpyruvyl-6-hydroxy-3-cyclohexene-1-carboxylate  (cytosol)